EMBL GEMs Pseudomonas kuykendallii NRRL B 59562: genome-scale metabolic model of Pseudomonas kuykendallii NRRL B 59562
Built automatically with CarveMe from the RefSeq genome (Machado et al. 2018, PMID 30192979).

The model has 1789 reactions, 1244 metabolites and 1080 genes. Metabolites by compartment: cytosol 850, periplasm 229, extracellular space 165.
The model file names no subsystems; reactions are grouped by the subsystem or pathway that their identifiers have in BiGG, VMH, KEGG or MetaCyc, so a group may be only a fragment of its pathway.

Subsystems (reactions, genes):
- Exchange and demand reactions: 167, 0
- Transport, Inner Membrane: 152, 133
- Glycerophospholipid metabolism: 134, 26
- Cell Envelope Biosynthesis: 130, 54
- Cofactor and Prosthetic Group Biosynthesis: 129, 133
- Nucleotide Salvage Pathway: 101, 76
- Transport, Outer Membrane Porin: 99, 6
- Alternate Carbon Metabolism: 87, 81
- Transport: 62, 74
- Membrane Lipid Metabolism: 51, 34
- Inorganic Ion Transport and Metabolism: 44, 47
- Arginine and proline metabolism: 41, 44
- Transport, extracellular: 36, 32
- Lipopolysaccharide Biosynthesis / Recycling: 32, 23
- Oxidative Phosphorylation: 32, 72
- Murein Recycling: 27, 20
- Transport, Outer Membrane: 25, 10
- Purine and Pyrimidine Biosynthesis: 21, 24
- Glycolysis / Gluconeogenesis: 21, 26
- Tyrosine, Tryptophan, and Phenylalanine Metabolism: 19, 27
- Valine, leucine, and isoleucine metabolism: 18, 18
- Reactions with no subsystem: 17, 12
- Lysine metabolism: 16, 12
- Methionine Metabolism: 14, 13
- Pyruvate metabolism: 13, 15
- Murein Biosynthesis: 13, 9
- Threonine and Lysine Metabolism: 13, 20
- Citric Acid Cycle: 12, 22
- Cysteine Metabolism: 12, 18
- Histidine metabolism: 11, 13
- Pentose phosphate pathway: 11, 9
- PHAs Metabolism: 10, 1
- Folate Metabolism: 10, 15
- Alanine and Aspartate Metabolism: 9, 18
- Carbohydrates and related molecules: 9, 6
- Glycine and Serine Metabolism: 8, 14
- Phosphate and sulfur: 8, 2
- Nitrogen metabolism: 7, 9
- Anaplerotic Reactions: 6, 8
- 4 hydroxyphenylacetate catabolism: 5, 1
- Aromatic Compounds Degradation, B Ketoadipate pathway: 5, 2
- Lipids: 5, 4
- Vitamins and Cofactor Biosynthesis: 5, 3
- Valine, leucine and isoleucine degradation: 5, 3
- Putative Transporters: 5, 3
- Glutamate metabolism: 5, 9
- Sulfur metabolism: 4, 4
- Methylglyoxal Metabolism: 4, 7
- Other Amino Acid Metabolism: 4, 7
- Amino Acid Metabolism: 4, 4
- Glyoxylate and dicarboxylate metabolism: 4, 7
- NAD Metabolism: 4, 3
- Glycolysis: 3, 3
- Tyrosine metabolism: 3, 1
- Fatty Acid Degradation: 3, 4
- Lysine biosynthesis: 3, 2
- TCA cycle: 3, 3
- Aromatic Compound degradation: 3, 1
- Butanoate metabolism: 3, 3
- Folate biosynthesis: 3, 2
- Fatty acid activation: 3, 2
- Galactose metabolism: 3, 0
- Glyoxylate Metabolism: 3, 3
- Glycine, serine, alanine, and threonine metabolism: 3, 4
- Fatty Acid Metabolism: 3, 0
- Propanoate metabolism: 2, 3
- Thiamine metabolism: 2, 0
- Glycerolipid metabolism: 2, 3
- Redox Metabolism: 2, 3
- Glycine, serine and threonine metabolism: 2, 3
- Alternate Carbon and Nitrogen source, Amines and Polyamines Metabolism: 2, 3
- Nucleotide Metabolism: 2, 2
- Membrane bioenergetics: 2, 0
- Riboflavin metabolism: 2, 3
- Central Metabolism: 2, 3
- Glutathione metabolism: 2, 5
- Biomass and maintenance functions: 2, 3
- Gluconeogenesis: 2, 2
- Respiration: 2, 2
- Benzoate degradation: 1, 1
- Urea cycle and metabolism of amino groups: 1, 1
- Aminosugars metabolism: 1, 0
- Transport of unknown mechanism: 1, 0
- IMP Biosynthesis: 1, 2
- beta-Alanine metabolism: 1, 0
- Transport, ABC system: 1, 0
- Pyrimidine metabolism: 1, 1
- UTP/CTP de novo Synthesis: 1, 0
- Methane metabolism: 1, 2
- Energy Metabolism: 1, 0
- Iron uptake and metabolism: 1, 2
- Photosynthesis: 1, 0
- Membrane Metabolism: 1, 0
- Calvin cycle/Pentose phosphate pathway: 1, 1
- Purine metabolism: 1, 1
- Terpenoid backbone biosynthesis: 1, 2
- Amino acids and related molecules: 1, 1
- Channel-type facilitator: 1, 5
- Polyprenyl Metabolism: 1, 1
- Respiratory chain: 1, 1
- Other: 1, 0
- Photorespiration/Glyoxylate Degredation: 1, 0
- Aromatic Acid Breakdown: 1, 1
- Nucleotides: 1, 2
- PEP-dependent transporter: 1, 0
- Glycogen and sucrose metabolism: 1, 1
- Alanine, aspartate and glutamate metabolism: 1, 1
- Oxidoreduction of electron transfer metabolites: 1, 1
- SUCC transport: 1, 1
- Lipopolysaccharide biosynthesis: 1, 1
- Cofactor and Prosthetic Group Metabolism: 1, 4
- Tryptophan metabolism: 1, 5
- Aminosugar metabolism: 1, 1
- UREA CYCLE: 1, 3
- Nucleotides and nucleic acids: 1, 2

Biomass reaction Biomass reaction: 0.000215957 10-Formyltetrahydrofolate + 0.497466 L-Alanine + 0.000215957 S-Adenosyl-L-methionine + 0.286451 L-Arginine + 0.233442 L-Asparagine + 0.233442 L-Aspartate + 52.4155 ATP + 0.00504062 Calcium + 0.00504062 Chloride + 0.000557809 Coenzyme A + 9.68419e-05 Co2+ + 0.129292 CTP + 0.000686609 Cu2+ + 0.0886878 L-Cysteine + 0.0253397 DATP + 0.0261638 DCTP + 0.0261638 DGTP + 0.0253397 DTTP + 0.000215957 Flavin adenine dinucleotide oxidized + 0.00650293 Fe2+ + 0.00756142 Fe3+ + 0.254849 L-Glutamine + 0.254849 L-Glutamate + 0.59329 Glycine + 0.208303 GTP + 47.0666 H2O + 0.0917461 L-Histidine + 0.281354 L-Isoleucine + 0.189029 Potassium + 0.436303 L-Leucine + 0.332324 L-Lysine + 0.148832 L-Methionine + 0.00840103 Magnesium + 0.000215957 5,10-Methylenetetrahydrofolate + 0.000669178 Mn2+ + 9.68419e-05 Menaquinol 8 + 0.00177318 Nicotinamide adenine dinucleotide + 0.000432883 Nicotinamide adenine dinucleotide phosphate + 0.179414 L-Phenylalanine + 0.214074 L-Proline + 0.000215957 Pyridoxal 5'-phosphate + 0.000215957 Riboflavin + 0.208977 L-Serine + 0.004201 Sulfate + 0.000215957 5,6,7,8-Tetrahydrofolate + 0.000215957 Thiamine diphosphate + 0.245675 L-Threonine + 0.0550478 L-Tryptophan + 0.133541 L-Tyrosine + 0.0968419 Undecaprenyl-diphospho-N-acetylmuramoyl-(N-acetylglucosamine)-L-ala-D-glu-meso-2,6-diaminopimeloyl-D-ala-D-ala + 0.139553 UTP + 0.409798 L-Valine + 0.000330231 Zinc => 52.2462 ADP + 52.2462 H+ + 52.242 Phosphate + 0.749462 Diphosphate